Fatty acid beta-oxidation in Glaciihabitans tibetensis

Class: Lipid metabolism. Proteins placed by automatic annotation (unreviewed entries).

Member: 3-hydroxyacyl-CoA dehydrogenase (EC 1.1.1.35). Genes: B0I08_101460 (A0A2T0VJD3)
  a (3S)-3-hydroxyacyl-CoA + NAD(+) = a 3-oxoacyl-CoA + NADH + H(+) [RHEA:22432]
